4 hydroxyphenylacetate catabolism in Thermosediminibacter oceani DSM 16646
Subsystem of EMBL GEMs Thermosediminibacter oceani DSM 16646, a genome-scale metabolic model of Thermosediminibacter oceani DSM 16646. It holds 4 reactions and 2 genes.
The model file names no subsystems; reactions are grouped by the subsystem or pathway that their identifiers have in BiGG, VMH, KEGG or MetaCyc, so a group may be only a fragment of its pathway.

1. 4 hydroxyphenylacetate 3 monooxygenase FADH2 (4HOXPACMOF), EC 1.14.14.9
   FADH2 + O2 + 4-Hydroxyphenylacetate → FAD + H2O + 3-4-Dihydroxyphenylacetate  (cytosol)

2. 3 4 dihydroxyphenylacetate 2 3 dioxygenase (DHPDO), EC 1.13.11.15
   O2 + 3-4-Dihydroxyphenylacetate → H+ + 2-Hydroxy-5-carboxymethylmuconate-Semialdehyde  (cytosol)
   Genes: WP_013276804.1

3. 4 carboxy 2 hydroxymuconate 6 semialdehyde dehydrogenase (CMCMSAD), EC 1.2.1.60
   H2O + NAD+ + 2-Hydroxy-5-carboxymethylmuconate-Semialdehyde → 2 H+ + NADH + 5-Carboxymethyl-2-hydroxymuconate  (cytosol)
   Genes: WP_013276626.1

4. 5 carboxymethyl 2 hydroxymuconate delta isomerase (CMHMI), EC 5.3.3.10
   5-Carboxymethyl-2-hydroxymuconate → 5-Carboxy-2-oxohept-3-enedioate  (cytosol)